C5-Branched dibasic acid metabolism - Saccharolobus sp. A20
KEGG pathway sula00660
Organism: Saccharolobus sp. A20 (Prokaryotes > Archaea > Thermoproteota > Saccharolobus)
Projected from a reference pathway through KEGG orthologs, so not all of it need apply to this organism.
Class: Metabolism > Carbohydrate metabolism

[Isoleucine biosynthesis, pyruvate => 2-oxobutanoate (module M00535, partly present)]
1) Pyruvate => (R)-2-Methylmalate. Reaction R07399. No gene is listed for this step.
2) (R)-2-Methylmalate <=> 2-Methylmaleate. (R)-2-Methylmalate <=> 2-Methylmaleate + H2O (R03896, EC 4.2.1.35). Catalysed by 3-isopropylmalate/(R)-2-methylmalate dehydratase large subunit: BFU36_11060, BFU36_12510; 3-isopropylmalate/(R)-2-methylmalate dehydratase small subunit: BFU36_11065, leuD (BFU36_12505).
3) 2-Methylmaleate <=> D-erythro-3-Methylmalate. 2-Methylmaleate + H2O <=> D-erythro-3-Methylmalate (R03898, EC 4.2.1.35). Catalysed by 3-isopropylmalate/(R)-2-methylmalate dehydratase large subunit: BFU36_11060, BFU36_12510; 3-isopropylmalate/(R)-2-methylmalate dehydratase small subunit: BFU36_11065, leuD.
4) D-erythro-3-Methylmalate <=> 2-Oxobutanoate. 2-Oxobutanoate + CO2 + NADH + H+ <=> D-erythro-3-Methylmalate + NAD+ (R00994, EC 1.1.1.85). Catalysed by 3-isopropylmalate dehydrogenase: BFU36_02450.

[Further reactions]
  Pyruvate => (S)-2-Acetolactate. (S)-2-Acetolactate + CO2 <=> 2 Pyruvate (R00226, EC 2.2.1.6). Catalysed by acetolactate synthase I/II/III large subunit: BFU36_03125, BFU36_06020, BFU36_07125.
  Itaconate <=> Itaconyl-CoA. ATP + Itaconate + CoA <=> ADP + Orthophosphate + Itaconyl-CoA (R02404, EC 6.2.1.5). Catalysed by succinyl-CoA synthetase alpha subunit: BFU36_08415; succinyl-CoA synthetase beta subunit: BFU36_08420.
